A KEGG organism pathway
Organism: Mycobacterium novum (Prokaryotes > Bacteria > Actinomycetota > Mycobacterium)
The steps and any description are KEGG's general ones. This genome's genes are matched to them by orthology.
Only part of this genome's gene assignments is listed here.

Reactions:
  dTDP-glucose => dTDP-4-oxo-6-deoxy-D-glucose. dTDP-glucose <=> dTDP-4-oxo-6-deoxy-D-glucose + H2O (R06513, EC 4.2.1.46). Catalysed by dTDP-glucose 4,6-dehydratase: rmlB (MNVM_27870).

Name of this pathway: Biosynthesis of vancomycin group antibiotics - Mycobacterium novum
KEGG pathway mnm01055
Class: Metabolism > Metabolism of terpenoids and polyketides
